Cofactor and Prosthetic Group Biosynthesis in Paenibacillus wynnii DSM 18334
Subsystem of EMBL GEMs Paenibacillus wynnii DSM 18334, a genome-scale metabolic model of Paenibacillus wynnii DSM 18334. It holds 101 reactions and 104 genes.
The model file names no subsystems; reactions are grouped by the subsystem or pathway that their identifiers have in BiGG, VMH, KEGG or MetaCyc, so a group may be only a fragment of its pathway.

- Apoprotein + CoA → Acyl carrier protein + H+ + Adenosine 3',5'-bisphosphate in the cytosol. Acyl-carrier protein synthase (EC 2.7.8.7), encoded by WP_036650464.1 or WP_036655760.1 or WP_052088031.1.
- Chorismate + L-Glutamine → 4-amino-4-deoxychorismate + L-Glutamate in the cytosol. 4-amino-4-deoxychorismate synthase (EC 2.6.1.85), encoded by WP_036651531.1 and WP_036651534.1.
- 4-amino-4-deoxychorismate → 4-Aminobenzoate + H+ + Pyruvate in the cytosol. 4-aminobenzoate synthase (EC 4.1.3.38), encoded by WP_036651529.1 or WP_036653165.1.
- 4-Aminobenzoate + 6-hydroxymethyl-dihydropterin pyrophosphate → Dihydropteroate + Diphosphate in the cytosol. Dihydropteroate synthase (EC 2.5.1.15), encoded by WP_036651526.1.
- ATP + Dihydropteroate + L-Glutamate → ADP + 7,8-Dihydrofolate + H+ + Phosphate in the cytosol. Dihydrofolate synthase (EC 6.3.2.17), encoded by WP_036658316.1.
- 7,8-Dihydrofolate + H+ + NADPH ⇌ NADP+ + 5,6,7,8-Tetrahydrofolate in the cytosol. Dihydrofolate reductase (EC 1.5.1.3), encoded by WP_036655988.1.
- Glyceraldehyde 3-phosphate + H+ + Pyruvate → CO2 + 1-deoxy-D-xylulose 5-phosphate in the cytosol. 1-deoxy-D-xylulose 5-phosphate synthase (EC 2.2.1.7), encoded by WP_036657534.1.
- 1-deoxy-D-xylulose 5-phosphate + H+ + NADPH → 2-C-methyl-D-erythritol 4-phosphate + NADP+ in the cytosol. 1-deoxy-D-xylulose reductoisomerase (EC 1.1.1.267), encoded by WP_036656418.1.
- 2-C-methyl-D-erythritol 4-phosphate + CTP + H+ → 4-(cytidine 5'-diphospho)-2-C-methyl-D-erythritol + Diphosphate in the cytosol. 2-C-methyl-D-erythritol 4-phosphate cytidylyltransferase (EC 2.7.7.60), encoded by WP_036652851.1.
- 4-(cytidine 5'-diphospho)-2-C-methyl-D-erythritol + ATP → 2-phospho-4-(cytidine 5'-diphospho)-2-C-methyl-D-erythritol + ADP + H+ in the cytosol. 4-(cytidine 5'-diphospho)-2-C-methyl-D-erythritol kinase (EC 2.7.1.148), encoded by WP_036651619.1.
- 2-phospho-4-(cytidine 5'-diphospho)-2-C-methyl-D-erythritol → 2-C-methyl-D-erythritol 2,4-cyclodiphosphate + CMP in the cytosol. 2-C-methyl-D-erythritol 2,4-cyclodiphosphate synthase (EC 4.6.1.12), encoded by WP_036652853.1.
- 2-C-methyl-D-erythritol 2,4-cyclodiphosphate + NADH → 1-hydroxy-2-methyl-2-(E)-butenyl 4-diphosphate + H2O + NAD+ in the cytosol. 2C-methyl-D-erythritol 2,4 cyclodiphosphate dehydratase, encoded by WP_036659247.1.
- H+ + 1-hydroxy-2-methyl-2-(E)-butenyl 4-diphosphate + NADH → Dimethylallyl diphosphate + H2O + NAD+ in the cytosol. 1-hydroxy-2-methyl-2-(E)-butenyl 4-diphosphate reductase (dmpp) (EC 1.17.1.2), encoded by WP_036648595.1 or WP_036659146.1.
- Dimethylallyl diphosphate + Isopentenyl diphosphate → Geranyl diphosphate + Diphosphate in the cytosol. Dimethylallyltranstransferase (EC 2.5.1.1), encoded by WP_036655472.1 or WP_052088390.1.
- Geranyl diphosphate + Isopentenyl diphosphate → Farnesyl diphosphate + Diphosphate in the cytosol. Geranyltranstransferase (EC 2.5.1.10), encoded by WP_036652517.1 or WP_036655472.1 or WP_052088390.1.
- Farnesyl diphosphate + H2O + Protoheme → Heme O + Diphosphate in the cytosol. Heme O synthase (EC 2.5.1.-), encoded by WP_036647537.1.
- Farnesyl diphosphate + 5 Isopentenyl diphosphate → All-trans-Octaprenyl diphosphate + 5 Diphosphate in the cytosol. Octaprenyl pyrophosphate synthase (EC 2.5.1.90), no gene assigned.
- 1,4-Dihydroxy-2-naphthoate + All-trans-Octaprenyl diphosphate → 2-Demethylmenaquinone 8 + CO2 + H+ + Diphosphate in the cytosol. 1,4-dihydroxy-2-naphthoate octaprenyltransferase, encoded by WP_036653834.1.
- 2-Demethylmenaquinone 8 + S-Adenosyl-L-methionine → S-Adenosyl-L-homocysteine + H+ + Menaquinone 8 in the cytosol. S-adenosylmethione:2-demethylmenaquinone methyltransferase, encoded by WP_036653986.1.
- 1,4-Dihydroxy-2-naphthoate + H+ + All-trans-Octaprenyl diphosphate → 2-Demethylmenaquinol 8 + CO2 + Diphosphate in the cytosol. 1,4-dihydroxy-2-naphthoate octaprenyltransferase (EC 2.5.1.74), encoded by WP_036652403.1 or (WP_036657183.1 and WP_036657186.1).
- 2-Demethylmenaquinol 8 + S-Adenosyl-L-methionine → S-Adenosyl-L-homocysteine + H+ + Menaquinol 8 in the cytosol. S-adenosylmethione:2-demthylmenaquinole methyltransferase (menaquinone 8) (EC 2.1.1.163), encoded by WP_036653986.1 or WP_036656748.1.
- Isopentenyl diphosphate ⇌ Dimethylallyl diphosphate in the cytosol. Isopentenyl-diphosphate D-isomerase (EC 5.3.3.2), encoded by WP_036653851.1.
- H+ + 1-hydroxy-2-methyl-2-(E)-butenyl 4-diphosphate + NADH → H2O + Isopentenyl diphosphate + NAD+ in the cytosol. 1-hydroxy-2-methyl-2-(E)-butenyl 4-diphosphate reductase (ipdp) (EC 1.17.1.2), encoded by WP_036648595.1 or WP_036659146.1.
- 1-deoxy-D-xylulose 5-phosphate + NAD+ + O-Phospho-4-hydroxy-L-threonine → CO2 + H+ + 2 H2O + NADH + Pyridoxine 5'-phosphate + Phosphate in the cytosol. Pyridoxine 5'-phosphate synthase, no gene assigned.
- O2 + Pyridoxine 5'-phosphate → Hydrogen peroxide + Pyridoxal 5'-phosphate in the cytosol. Pyridoxine 5'-phosphate oxidase (EC 1.4.3.5), encoded by WP_036650713.1.
- D-Alanine + Pyridoxal 5'-phosphate → Pyridoxamine 5'-phosphate + Pyruvate in the cytosol. D-alanine transaminase, no gene assigned.
- H2O + O2 + Pyridoxamine 5'-phosphate → Hydrogen peroxide + Ammonium + Pyridoxal 5'-phosphate in the cytosol. Pyridoxamine 5'-phosphate oxidase (EC 1.4.3.5), encoded by WP_036650713.1.
- ATP + L-Cysteine + 1-deoxy-D-xylulose 5-phosphate + L-Tyrosine → 4-Methyl-5-(2-phosphoethyl)-thiazole + L-Alanine + AMP + CO2 + H+ + H2O + Diphosphate + 4-Hydroxy-benzyl alcohol in the cytosol. Thiazole phosphate synthesis, encoded by WP_036653982.1 or WP_036653983.1 or WP_036655446.1 or (WP_036658480.1 and WP_084147029.1).
- 2-Methyl-4-amino-5-hydroxymethylpyrimidine diphosphate + 4-Methyl-5-(2-phosphoethyl)-thiazole + H+ → Diphosphate + Thiamin monophosphate in the cytosol. Thiamine-phosphate diphosphorylase (EC 2.5.1.3), encoded by WP_052088144.1.
- ATP + Thiamin monophosphate → ADP + Thiamine diphosphate in the cytosol. Thiamine-phosphate kinase (EC 2.7.4.16), no gene assigned.
- ATP + Dehydroglycine + 1-deoxy-D-xylulose 5-phosphate + H+ + IscS with bound sulfur + NADPH → 4-Methyl-5-(2-phosphoethyl)-thiazole + AMP + CO2 + 2 H2O + IscS sulfur acceptor protein + NADP+ + Diphosphate in the cytosol. Thiazole phosphate synthesis, encoded by WP_036653978.1 and WP_036653982.1 and WP_036658144.1 and WP_084146858.1.
- L-Cysteine + IscS sulfur acceptor protein → L-Alanine + IscS with bound sulfur in the cytosol. ISC Cysteine desulfuration, encoded by WP_036658144.1.
- [2Fe-1S] desulfurated iron-sulfur cluster + IscS with bound sulfur + IscU scaffold protein → 4 H+ + IscS sulfur acceptor protein + IscU with bound [2Fe-2S] cluster in the cytosol. ISC [2Fe-2S] regeneration, encoded by (WP_036647499.1 and WP_036658144.1) or (WP_036648452.1 and WP_036658144.1).
- FADH2 + 2 Fe2+ + 2 IscS with bound sulfur + IscU with bound [2Fe-2S] cluster → FAD + 6 H+ + 2 IscS sulfur acceptor protein + IscU with two bound [2Fe-2S] clusters in the cytosol. ISC [2Fe-2S] Synthesis II, encoded by WP_036647499.1 and WP_036658144.1.
- FADH2 + 2 H+ + IscU with two bound [2Fe-2S] clusters → FAD + IscU with bound [4Fe-4S] cluster in the cytosol. ISC [4Fe-4S] Reduction, encoded by WP_036648452.1 or (WP_036647499.1 and WP_036658144.1).
- 4 H+ + IscU with bound [4Fe-4S] cluster → [4Fe-4S] iron-sulfur cluster + IscU scaffold protein in the cytosol. ISC [4Fe-4S] Transfer, encoded by (WP_036647488.1 and WP_036648452.1) or (WP_036647499.1 and WP_036658144.1).
- 2 [4Fe-4S] iron-sulfur cluster + 2 H+ + Hydrogen peroxide → 2 [3Fe-4S] damaged iron-sulfur cluster + 2 Fe3+ + 2 H2O in the cytosol. Iron-sulfur cluster damage (peroxide, spontaneous), spontaneous (no gene).
- [3Fe-4S] damaged iron-sulfur cluster + Fe2+ → [4Fe-4S] iron-sulfur cluster in the cytosol. Iron-sulfur cluster repair, encoded by WP_036657705.1.
- [4Fe-4S] iron-sulfur cluster + 2 S-Adenosyl-L-methionine + H+ + NAD+ + Octanoate (protein bound) → [2Fe-2S] iron-sulfur cluster + 2 5'-Deoxyadenosine + 2 Fe2+ + Lipoate (protein bound) + 2 L-Methionine + NADH in the cytosol. Lipoate synthase, encoded by WP_084146565.1.
- [2Fe-2S] iron-sulfur cluster + S-Adenosyl-L-methionine + Dethiobiotin → [2Fe-1S] desulfurated iron-sulfur cluster + Biotin + 5'-Deoxyadenosine + H+ + L-Methionine in the cytosol. Biotin synthase, no gene assigned.
- Dethiobiotin + 2 Sulfur ⇌ Biotin + Hydrogen sulfide in the cytosol. Biotin synthase (EC 2.8.1.6), encoded by WP_036655438.1.
- 5'-Deoxyadenosine + H2O → 5'-deoxyribose + Adenine in the cytosol. 5'-deoxyadenosine nuclosidase, encoded by WP_084146777.1.
- Fe2+ + Protoporphyrin → 2 H+ + Protoheme in the cytosol. Ferrochelatase (EC 4.99.1.1), encoded by WP_036654300.1.
- Fe2+ + Sirohydrochlorin → 3 H+ + Siroheme in the cytosol. Sirohydrochlorin ferrochelatase (EC 4.99.1.4), encoded by WP_036658347.1 or WP_036658943.1.
- 4 H+ + IscU with bound [2Fe-2S] cluster → [2Fe-2S] iron-sulfur cluster + IscU scaffold protein in the cytosol. ISC [2Fe-2S] Transfer, encoded by (WP_036647488.1 and WP_036648452.1) or (WP_036647499.1 and WP_036658144.1).
- ATP + L-Glutamate + TRNA (Glu) → AMP + L-Glutamyl-tRNA(Glu) + Diphosphate in the cytosol. Glutamyl-tRNA synthetase (EC 6.1.1.24), encoded by WP_036652856.1.
- L-Glutamyl-tRNA(Glu) + H+ + NADPH → L-Glutamate 1-semialdehyde + NADP+ + TRNA (Glu) in the cytosol. Glutamyl-tRNA reductase (EC 1.2.1.70), encoded by WP_036658351.1.
- L-Glutamate 1-semialdehyde ⇌ 5-Amino-4-oxopentanoate in the cytosol. Glutamate-1-semialdehyde aminotransferase (EC 5.4.3.8), encoded by WP_036650429.1 or WP_036658338.1 or WP_036658673.1.
- 2 5-Amino-4-oxopentanoate → H+ + 2 H2O + Porphobilinogen in the cytosol. Porphobilinogen synthase (EC 4.2.1.24), encoded by WP_036658340.1.
- H2O + 4 Porphobilinogen → Hydroxymethylbilane + 4 Ammonium in the cytosol. Hydroxymethylbilane synthase (EC 4.3.1.8), encoded by WP_036658345.1.
- Hydroxymethylbilane → H2O + Uroporphyrinogen III in the cytosol. Uroporphyrinogen-III synthase (EC 4.2.1.75), encoded by WP_036658342.1.
- 2 S-Adenosyl-L-methionine + Uroporphyrinogen III → 2 S-Adenosyl-L-homocysteine + Dihydrosirohydrochlorin + H+ in the cytosol. Uroporphyrinogen methyltransferase (EC 2.1.1.107), encoded by WP_036658342.1 or WP_036658943.1.
- Dihydrosirohydrochlorin + NAD+ → H+ + NADH + Sirohydrochlorin in the cytosol. Sirohydrochlorin dehydrogenase (NAD) (EC 1.3.1.76), encoded by WP_036658347.1 or WP_036658943.1.
- 4 H+ + Uroporphyrinogen III → 4 CO2 + Coproporphyrinogen III in the cytosol. Uroporphyrinogen decarboxylase (uroporphyrinogen III) (EC 4.1.1.37), encoded by WP_036654296.1.
- Coproporphyrinogen III + 2 H+ + O2 → 2 CO2 + 2 H2O + Protoporphyrinogen IX in the cytosol. Coproporphyrinogen oxidase (O2 required) (EC 1.3.3.3), encoded by WP_036658089.1.
- 1.5 O2 + Protoporphyrinogen IX → 3 H2O + Protoporphyrin in the cytosol. Protoporphyrinogen oxidase (aerobic) (EC 1.3.3.4), encoded by WP_036652531.1 or WP_036654302.1 or WP_084146847.1.
- 3 Fumarate + Protoporphyrinogen IX → Protoporphyrin + 3 Succinate in the cytosol. Protoporphyrinogen oxidase (anaerobic) (EC 1.3.3.4), encoded by WP_084146847.1.
- L-Glutamate + 2-Oxo-3-hydroxy-4-phosphobutanoate ⇌ 2-Oxoglutarate + O-Phospho-4-hydroxy-L-threonine in the cytosol. O-Phospho-4-hydroxy-L-threonine:2-oxoglutarate aminotransferase (EC 2.6.1.52), no gene assigned.
- L-Aspartate + H+ → Beta-Alanine + CO2 in the cytosol. Aspartate 1-decarboxylase (EC 4.1.1.15), encoded by WP_036657095.1.
- Beta-Alanine + ATP + (R)-Pantoate → AMP + H+ + (R)-Pantothenate + Diphosphate in the cytosol. Pantothenate synthase (EC 6.3.2.1), encoded by WP_036657098.1.
- ATP + (R)-Pantothenate → D-4'-Phosphopantothenate + ADP + H+ in the cytosol. Pantothenate kinase (EC 2.7.1.33), encoded by WP_036651124.1 or WP_036651548.1.
- D-4'-Phosphopantothenate + CTP + L-Cysteine → N-((R)-4-Phosphopantothenoyl)-L-cysteine + CMP + H+ + Diphosphate in the cytosol. Phosphopantothenate-cysteine ligase (EC 6.3.2.5), encoded by WP_036658840.1.
- N-((R)-4-Phosphopantothenoyl)-L-cysteine + H+ → CO2 + Pantetheine 4'-phosphate in the cytosol. Phosphopantothenoylcysteine decarboxylase (EC 4.1.1.36), encoded by WP_036658840.1.
- ATP + H+ + Pantetheine 4'-phosphate → Dephospho-CoA + Diphosphate in the cytosol. Pantetheine-phosphate adenylyltransferase (EC 2.7.7.3), encoded by WP_036655260.1.
- ATP + Dephospho-CoA → ADP + CoA + H+ in the cytosol. Dephospho-CoA kinase (EC 2.7.1.24), encoded by WP_036654008.1.
- L-Aspartate + O2 → H+ + Hydrogen peroxide + Iminoaspartate in the cytosol. L-aspartate oxidase (EC 1.4.3.16), no gene assigned.
- Dihydroxyacetone phosphate + Iminoaspartate → 2 H2O + Phosphate + Quinolinate in the cytosol. Quinolinate synthase (EC 2.5.1.72), encoded by WP_036651560.1.
- 2 H+ + 5-Phospho-alpha-D-ribose 1-diphosphate + Quinolinate → CO2 + Nicotinate D-ribonucleotide + Diphosphate in the cytosol. Nicotinate-nucleotide diphosphorylase (carboxylating) (EC 2.4.2.19), encoded by WP_036651552.1.
- D-Ribulose 5-phosphate → 3,4-dihydroxy-2-butanone 4-phosphate + Formate + H+ in the cytosol. 3,4-Dihydroxy-2-butanone-4-phosphate synthase (EC 4.1.99.12), encoded by WP_036655773.1 or WP_052088381.1.
- 4-(1-D-Ribitylamino)-5-aminouracil + 3,4-dihydroxy-2-butanone 4-phosphate → 6,7-Dimethyl-8-(1-D-ribityl)lumazine + 2 H2O + Phosphate in the cytosol. Riboflavin synthase (EC 2.5.1.78), encoded by WP_036657311.1 or (WP_036657311.1 and WP_036657314.1).
- 2 6,7-Dimethyl-8-(1-D-ribityl)lumazine → 4-(1-D-Ribitylamino)-5-aminouracil + Riboflavin in the cytosol. Riboflavin synthase (EC 2.5.1.9), encoded by WP_036657311.1 or (WP_036657311.1 and WP_036657314.1).
- ATP + Riboflavin → ADP + FMN + H+ in the cytosol. Riboflavin kinase (EC 2.7.1.26), encoded by WP_036656392.1.
- ATP + FMN + H+ → FAD + Diphosphate in the cytosol. FMN adenylyltransferase (EC 2.7.7.2), encoded by WP_036656392.1.
- FMN + H+ + NADH → Reduced FMN + NAD+ in the cytosol. FMN reductase (EC 1.5.1.42), encoded by WP_036649786.1 or WP_036650664.1 or WP_036655884.1.
- FMN + H+ + NADPH → Reduced FMN + NADP+ in the cytosol. FMN reductase (EC 1.5.1.39), encoded by WP_036649786.1 or WP_036650664.1.
- D-Erythrose 4-phosphate + H2O + NAD+ ⇌ 4-Phospho-D-erythronate + 2 H+ + NADH in the cytosol. Erythrose 4-phosphate dehydrogenase (EC 1.2.1.72), no gene assigned.
- 4-Phospho-D-erythronate + NAD+ ⇌ H+ + NADH + 2-Oxo-3-hydroxy-4-phosphobutanoate in the cytosol. Erythronate 4-phosphate (4per) dehydrogenase (EC 1.1.1.290), encoded by WP_036657251.1.
- GTP + H2O → 2-Amino-4-hydroxy-6-(erythro-1,2,3-trihydroxypropyl)dihydropteridine triphosphate + Formate + H+ in the cytosol. GTP cyclohydrolase I (EC 3.5.4.16), encoded by WP_036650451.1 or WP_036655793.1.
- 2-Amino-4-hydroxy-6-(erythro-1,2,3-trihydroxypropyl)dihydropteridine triphosphate + H2O → Dihydroneopterin monophosphate + H+ + Diphosphate in the cytosol. Dihydroneopterin triphosphate pyrophosphatase (EC 3.6.1.67), encoded by WP_036649415.1 or WP_036650067.1 or WP_052088063.1.
- Dihydroneopterin monophosphate + H2O → Dihydroneopterin + Phosphate in the cytosol. Dihydroneopterin monophosphate dephosphorylase (EC 3.6.1.-), encoded by WP_036647898.1 or WP_036649415.1.
- Dihydroneopterin ⇌ 6-hydroxymethyl dihydropterin + Glycolaldehyde in the cytosol. Dihydroneopterin aldolase reversible (EC 4.1.2.25), encoded by WP_036654966.1.
- 6-hydroxymethyl dihydropterin + ATP → 6-hydroxymethyl-dihydropterin pyrophosphate + AMP + H+ in the cytosol. 6-hydroxymethyl-dihydropterin pyrophosphokinase (EC 2.7.6.3), no gene assigned.
- GTP + 3 H2O → 2,5-Diamino-6-(ribosylamino)-4-(3H)-pyrimidinone 5'-phosphate + Formate + 2 H+ + Diphosphate in the cytosol. GTP cyclohydrolase II (25drapp) (EC 3.5.4.25), encoded by WP_036655773.1.
- 2,5-Diamino-6-(ribosylamino)-4-(3H)-pyrimidinone 5'-phosphate + H+ + H2O → 5-Amino-6-(5'-phosphoribosylamino)uracil + Ammonium in the cytosol. Diaminohydroxyphosphoribosylaminopryrimidine deaminase (25drapp) (EC 3.5.4.26), encoded by WP_036659153.1.
- 5-Amino-6-(5'-phosphoribosylamino)uracil + H+ + NADPH → 5-Amino-6-(5'-phosphoribitylamino)uracil + NADP+ in the cytosol. 5-amino-6-(5-phosphoribosylamino)uracil reductase (EC 1.1.1.193), encoded by WP_036659153.1.
- 5-Amino-6-(5'-phosphoribitylamino)uracil + H2O → 4-(1-D-Ribitylamino)-5-aminouracil + Phosphate in the cytosol. Pyrimidine phosphatase (EC 3.1.3.-), no gene assigned.
- ATP + GTP → AMP + Guanosine 3'-diphosphate 5'-triphosphate + H+ in the cytosol. GTP diphosphokinase (EC 2.7.6.5), encoded by WP_036654402.1 or WP_036659212.1.
- Guanosine 3'-diphosphate 5'-triphosphate + H2O → GTP + Diphosphate in the cytosol. Guanosine 3'-diphosphate 5'-triphosphate 3'-diphosphatase (EC 3.1.7.2), no gene assigned.
- 4-Amino-5-hydroxymethyl-2-methylpyrimidine + ATP → 4-Amino-2-methyl-5-phosphomethylpyrimidine + ADP + H+ in the cytosol. Hydroxymethylpyrimidine kinase (ATP) (EC 2.7.1.49), encoded by WP_036655130.1.
- 4-Amino-2-methyl-5-phosphomethylpyrimidine + ATP → 2-Methyl-4-amino-5-hydroxymethylpyrimidine diphosphate + ADP in the cytosol. Phosphomethylpyrimidine kinase (EC 2.7.4.7), encoded by WP_036655130.1.
- H+ + Octanoyl-ACP (n-C8:0ACP) → Acyl carrier protein + Octanoate (protein bound) in the cytosol. Lipoyl(octanoyl) transferase, encoded by WP_036657465.1.
- 3-Methyl-2-oxobutanoate + H2O + 5,10-Methylenetetrahydrofolate → 2-Dehydropantoate + 5,6,7,8-Tetrahydrofolate in the cytosol. 3-methyl-2-oxobutanoate hydroxymethyltransferase (EC 2.1.2.11), encoded by WP_036657100.1.
- 2-Dehydropantoate + H+ + NADPH → NADP+ + (R)-Pantoate in the cytosol. 2-dehydropantoate 2-reductase (EC 1.1.1.169), encoded by WP_036649356.1 or WP_036657901.1.
- H2O + NAD+ → AMP + 2 H+ + NMN in the cytosol. NAD diphosphatase (EC 3.6.1.9), encoded by WP_036649733.1 or WP_036652816.1.
- ATP + H+ + NMN → NAD+ + Diphosphate in the cytosol. Nicotinamide-nucleotide adenylyltransferase (EC 2.7.7.18), encoded by WP_036648816.1.
- ATP + NAD+ → ADP + H+ + NADP+ in the cytosol. NAD kinase (EC 2.7.1.23), encoded by WP_036647567.1.
- ATP + Deamino-NAD+ + Ammonium → AMP + H+ + NAD+ + Diphosphate in the cytosol. NAD synthase (nh3) (EC 6.3.1.5), encoded by WP_036650468.1.
- H2O + Nicotinamide → Nicotinate + Ammonium in the cytosol. Nicotinamidase (EC 3.5.1.19), encoded by WP_036655320.1 or WP_036656193.1.
- ATP + H+ + Octanoate (n-C8:0) → AMP + Octanoate (protein bound) + Diphosphate in the cytosol. Octanoate non-lipoylated apo domain ligase, encoded by WP_036649500.1.
- ATP + N Ribosylnicotinamide C11H15N2O5 → ADP + H+ + NMN in the cytosol. Ribosylnicotinamide kinase (EC 2.7.1.22), encoded by WP_036655821.1.
- S-Adenosyl-L-methionine + NADPH + L-Tyrosine → P-Cresol + 5'-Deoxyadenosine + Dehydroglycine + H+ + L-Methionine + NADP+ in the cytosol. Tyrosine lyase (EC 4.1.99.19), encoded by WP_036653983.1.